Organism: Paenibacillus curdlanolyticus YK9. Proteins placed by automatic annotation (unreviewed entries).

Sub-pathway: iminoaspartate from L-aspartate (oxidase route)
Step 1 of 1: L-aspartate oxidase (EC 1.4.3.16). Genes: PaecuDRAFT_2118 (E0I8Y4)
  L-aspartate + O2 = iminosuccinate + H2O2 [RHEA:25876]

Sub-pathway: nicotinate D-ribonucleotide from nicotinate
Step 1 of 1: nicotinate phosphoribosyltransferase (EC 6.3.4.21). Genes: PaecuDRAFT_1706 (E0I7V5)
  5-phospho-alpha-D-ribose 1-diphosphate + nicotinate + ATP + H2O = nicotinate beta-D-ribonucleotide + ADP + phosphate + diphosphate [RHEA:36163]

Sub-pathway: quinolinate from iminoaspartate
Step 1 of 1: quinolinate synthase (EC 2.5.1.72). Genes: nadA (PaecuDRAFT_2119, E0I8Y5)
  iminosuccinate + dihydroxyacetone phosphate = quinolinate + phosphate + 2 H2O + H(+) [RHEA:25888]

Sub-pathway: nicotinate D-ribonucleotide from quinolinate
Step 1 of 1: nicotinate-nucleotide diphosphorylase (carboxylating) (EC 2.4.2.19). Genes: PaecuDRAFT_2117 (E0I8Y3)
  nicotinate beta-D-ribonucleotide + CO2 + diphosphate = quinolinate + 5-phospho-alpha-D-ribose 1-diphosphate + 2 H(+) [RHEA:12733]

Sub-pathway: deamido-NAD(+) from nicotinate D-ribonucleotide
Step 1 of 1: nicotinate-nucleotide adenylyltransferase (EC 2.7.7.18). Genes: nadD (PaecuDRAFT_0219, E0I344)
  nicotinate beta-D-ribonucleotide + ATP + H(+) = deamido-NAD(+) + diphosphate [RHEA:22860]

Sub-pathway: NAD(+) from deamido-NAD(+) (ammonia route)
Step 1 of 1: NAD(+) synthase (EC 6.3.1.5). Genes: nadE (PaecuDRAFT_1604, E0I7I0)
  deamido-NAD(+) + NH4(+) + ATP = AMP + diphosphate + NAD(+) + H(+) [RHEA:21188]

Pathway: NAD(+) biosynthesis (cofactor biosynthesis) in Paenibacillus curdlanolyticus YK9.
